L-threonine biosynthesis in Halorubrum tropicale

Class: Amino-acid biosynthesis. Proteins placed by automatic annotation (unreviewed entries).

Sub-pathway: L-threonine from L-aspartate
Step 1 of 5: aspartate kinase (EC 2.7.2.4). Genes: AMR74_01300 (A0A0N0BS10)
  L-aspartate + ATP = 4-phospho-L-aspartate + ADP [RHEA:23776]
Step 4 of 5: homoserine kinase (EC 2.7.1.39). Genes: thrB (AMR74_05155, A0A0M9AQQ7)
  L-homoserine + ATP = O-phospho-L-homoserine + ADP + H(+) [RHEA:13985]

Not placed at a step:
Other members. Genes: AMR74_00510 (A0A0M9ASK6), AMR74_01445 (A0A0N0BRZ1)
